very long chain fatty acid biosynthesis I in Fragilariopsis cylindrus
Subsystem of 16bestgem Fragilariopsis cylindrus, a genome-scale metabolic model of Fragilariopsis cylindrus. It holds 3 reactions and 16 genes.

1. very-long-chain enoyl-CoA reductase
   a very-long-chain (2E)-2-enoyl-CoA + NADPH + H+ -> a very-long-chain 2,3,4-saturated fatty acyl CoA + NADP+  (cytosol)
   Genes: (FRACYDRAFT_186602) or (FRACYDRAFT_184626) or (FRACYDRAFT_180818)

2. very-long-chain 3-ketoacyl-CoA synthase
   malonyl-CoA + a very-long-chain 2,3,4-saturated fatty acyl CoA -> a very-long-chain oxoacyl-CoA + CO2 + coenzyme A  (cytosol)
   Genes: (FRACYDRAFT_177742) or (FRACYDRAFT_182629) or (FRACYDRAFT_268497) or (FRACYDRAFT_277401) or (FRACYDRAFT_273692) or (FRACYDRAFT_268497 and FRACYDRAFT_182629) or (FRACYDRAFT_213003) or (FRACYDRAFT_241763) or (FRACYDRAFT_160859)

3. 3-oxo-behenoyl-CoA reductase
   a very-long-chain oxoacyl-CoA + NADPH + H+ -> a very-long-chain (3R)-3-hydroxyacyl-CoA + NADP+  (cytosol)
   Genes: (FRACYDRAFT_229426) or (FRACYDRAFT_208887) or (FRACYDRAFT_262975) or (FRACYDRAFT_143485 and FRACYDRAFT_197157)

Genes: FRACYDRAFT_177742, FRACYDRAFT_182629, FRACYDRAFT_268497, FRACYDRAFT_277401, FRACYDRAFT_273692, FRACYDRAFT_213003, FRACYDRAFT_241763, FRACYDRAFT_160859, FRACYDRAFT_229426, FRACYDRAFT_208887, FRACYDRAFT_262975, FRACYDRAFT_143485, FRACYDRAFT_197157, FRACYDRAFT_186602, FRACYDRAFT_184626, FRACYDRAFT_180818